(R)-mevalonate degradation in Flavobacterium segetis

Class: Metabolic intermediate metabolism. Proteins placed by automatic annotation (unreviewed entries).

Sub-pathway: (S)-3-hydroxy-3-methylglutaryl-CoA from (R)-mevalonate
Step 1 of 1: hydroxymethylglutaryl-CoA reductase (EC 1.1.1.88). Genes: SAMN05444396_102182 (A0A1M5F6Z6)
  (R)-mevalonate + 2 NAD(+) + CoA = (3S)-3-hydroxy-3-methylglutaryl-CoA + 2 NADH + 2 H(+) [RHEA:14833]
